(R)-pantothenate biosynthesis in Neomicrococcus aestuarii

Class: Cofactor biosynthesis. Proteins placed by automatic annotation (unreviewed entries).

Sub-pathway: (R)-pantoate from 3-methyl-2-oxobutanoate
Step 1 of 2: 3-methyl-2-oxobutanoate hydroxymethyltransferase (EC 2.1.2.11). Genes: panB (BHE16_00485, A0A1L2ZKM3)
  (6R)-5,10-methylene-5,6,7,8-tetrahydrofolate + 3-methyl-2-oxobutanoate + H2O = 2-dehydropantoate + (6S)-5,6,7,8-tetrahydrofolate [RHEA:11824]

Sub-pathway: beta-alanine from L-aspartate
Step 1 of 1: aspartate 1-decarboxylase (EC 4.1.1.11). Genes: panD (BHE16_07365, A0A1L2ZQU8)
  L-aspartate + H(+) = beta-alanine + CO2 [RHEA:19497]

Sub-pathway: (R)-pantothenate from (R)-pantoate and beta-alanine
Step 1 of 1: pantoate--beta-alanine ligase (AMP-forming) (EC 6.3.2.1). Genes: panC (BHE16_07745, A0A1L2ZQW0)
  (R)-pantoate + beta-alanine + ATP = (R)-pantothenate + AMP + diphosphate + H(+) [RHEA:10912]
